Glycolysis in Oncorhynchus tshawytscha

Class: Carbohydrate degradation. Proteins placed by automatic annotation (unreviewed entries).

Sub-pathway: D-glyceraldehyde 3-phosphate and glycerone phosphate from D-glucose
Step 1 of 4: hexokinase (EC 2.7.1.1); glucokinase (EC 2.7.1.2). Genes: HKDC1 (A0A8C8HMR4), HK1 (A0A8C8HMS3), LOC112257904 (A0A8C8JI53)
  D-glucose + ATP = D-glucose 6-phosphate + ADP + H(+) [RHEA:17825]
  a D-hexose + ATP = a D-hexose 6-phosphate + ADP + H(+) [RHEA:22740]
Step 1 of 4: hexokinase (EC 2.7.1.1); glucokinase (EC 2.7.1.2). Genes: HK2 (A0A8C8ESU7), GCK (A0A8C8H744), HKDC1 (A0A8C8HL56), HK1 (A0A8C8IB77)
  D-glucose + ATP = D-glucose 6-phosphate + ADP + H(+) [RHEA:17825]
  a D-hexose + ATP = a D-hexose 6-phosphate + ADP + H(+) [RHEA:22740]
  D-fructose + ATP = D-fructose 6-phosphate + ADP + H(+) [RHEA:16125]
Step 1 of 4: hexokinase (EC 2.7.1.1); glucokinase (EC 2.7.1.2); mannokinase (EC 2.7.1.7). Genes: GCK (A0A8C8H4H2)
  D-glucose + ATP = D-glucose 6-phosphate + ADP + H(+) [RHEA:17825]
  a D-hexose + ATP = a D-hexose 6-phosphate + ADP + H(+) [RHEA:22740]
  D-fructose + ATP = D-fructose 6-phosphate + ADP + H(+) [RHEA:16125]
  D-mannose + ATP = D-mannose 6-phosphate + ADP + H(+) [RHEA:11028]
Step 2 of 4: glucose-6-phosphate isomerase (EC 5.3.1.9). Genes: gpib (A0A8C8F7K9), LOC112249607 (A0A8C8F996), gpia (A0A8C8IT08)
  alpha-D-glucose 6-phosphate = beta-D-fructose 6-phosphate [RHEA:11816]
Step 3 of 4: 6-phosphofructokinase (EC 2.7.1.11). Genes: pfkmb (A0A8C8EU47), LOC112254591 (A0A8C8EX09), pfkla (A0A8C8G4U5), pfkpa (A0A8C8H1J2), LOC112215241 (A0A8C8HTV5), LOC112221653 (A0A8C8I3I9), LOC112226989 (A0A8C8IHR7), LOC112260420 (A0A8C8JK82)
  beta-D-fructose 6-phosphate + ATP = beta-D-fructose 1,6-bisphosphate + ADP + H(+) [RHEA:16109]
Step 4 of 4: fructose-bisphosphate aldolase (EC 4.1.2.13). Genes: LOC112267093 (A0A8C8C5K2), aldocb (A0A8C8CPZ9), ALDOB (A0A8C8HFQ2), LOC112265524 (A0A8C8HWZ3), ALDOA (A0A8C8I3I3), LOC112224074 (A0A8C8J5R9), LOC112252008 (A0A8C8M9S6)
  beta-D-fructose 1,6-bisphosphate = D-glyceraldehyde 3-phosphate + dihydroxyacetone phosphate [RHEA:14729]

Sub-pathway: D-glyceraldehyde 3-phosphate from glycerone phosphate
Step 1 of 1: triose-phosphate isomerase (EC 5.3.1.1); methylglyoxal synthase (EC 4.2.3.3). Genes: LOC112233277 (A0A8C8JMW2), LOC112264816 (A0A8C8K377)
  D-glyceraldehyde 3-phosphate = dihydroxyacetone phosphate [RHEA:18585]
  dihydroxyacetone phosphate = methylglyoxal + phosphate [RHEA:17937]

Sub-pathway: pyruvate from D-glyceraldehyde 3-phosphate
Step 1 of 5: glyceraldehyde-3-phosphate dehydrogenase (phosphorylating) (EC 1.2.1.12); glyceraldehyde-3-phosphate dehydrogenase (NAD(P)(+)) (phosphorylating) (EC 1.2.1.59). Genes: GAPDH (Q75NA8), A0A899IGV7, LOC112245882 (A0A8C8H412), GAPDHS (A0A8C8HQA8)
  D-glyceraldehyde 3-phosphate + phosphate + NAD(+) = (2R)-3-phospho-glyceroyl phosphate + NADH + H(+) [RHEA:10300]
Step 1 of 5: glyceraldehyde-3-phosphate dehydrogenase (phosphorylating) (EC 1.2.1.12); glyceraldehyde-3-phosphate dehydrogenase (NAD(P)(+)) (phosphorylating) (EC 1.2.1.59). Genes: GAPDH (A0A8C8FZ03), ENSOTSG00005076319.1 (A0A8C8MNU7)
  D-glyceraldehyde 3-phosphate + phosphate + NAD(+) = (2R)-3-phospho-glyceroyl phosphate + NADH + H(+) [RHEA:10300]
  S-nitroso-L-cysteinyl-[GAPDH] + L-cysteinyl-[protein] = L-cysteinyl-[GAPDH] + S-nitroso-L-cysteinyl-[protein] [RHEA:66684]
Step 2 of 5: phosphoglycerate kinase (EC 2.7.2.3). Genes: A0A899IHD2, LOC112228534 (A0A8C8FF13), LOC112257913 (A0A8C8MJA5)
  (2R)-3-phosphoglycerate + ATP = (2R)-3-phospho-glyceroyl phosphate + ADP [RHEA:14801]
Step 4 of 5: phosphopyruvate hydratase (EC 4.2.1.11). Genes: ENO3 (A0A8C8BSD8), eno3 (A0A8C8CHD9), ENO4 (A0A8C8DAR3), LOC112216434 (A0A8C8EIR3), LOC112238319 (A0A8C8FX42)
  (2R)-2-phosphoglycerate = phosphoenolpyruvate + H2O [RHEA:10164]
Step 5 of 5: pyruvate kinase (EC 2.7.1.40). Genes: DPYSL4 (A0A8C8F3D9), LOC112235745 (A0A8C8F3X0), LOC112263654 (A0A8C8F4X7), LOC112247851 (A0A8C8GBI7)
  pyruvate + ATP = phosphoenolpyruvate + ADP + H(+) [RHEA:18157]

Not placed at a step:
Member: histone acetyltransferase (EC 2.3.1.48); Transferases; Acyltransferases; Transferring groups other than amino-acyl groups (EC 2.3.1.338). Genes: KAT8 (A0A8C8CZE9)
  L-lysyl-[protein] + acetyl-CoA = N(6)-acetyl-L-lysyl-[protein] + CoA + H(+) [RHEA:45948]
  propanoyl-CoA + L-lysyl-[protein] = N(6)-propanoyl-L-lysyl-[protein] + CoA + H(+) [RHEA:54020]
  L-lysyl-[histone] + acetyl-CoA = N(6)-acetyl-L-lysyl-[histone] + CoA + H(+) [RHEA:21992]
Other members. Genes: eno1b (A0A8C8BSJ0), ENO2 (A0A8C8C3W2), LOC112247851 (A0A8C8F971), PKLR (A0A8C8GF25), LOC112264817 (A0A8C8JZR5)
